Folate transport and metabolism - Allobosea sp. Tri-49
KEGG pathway boi04981
Organism: Allobosea sp. Tri-49 (Prokaryotes > Bacteria > Alphaproteobacteria > Allobosea)
Projected from a reference pathway through KEGG orthologs, so not all of it need apply to this organism.
Class: Organismal Systems > Digestive system

Genes:
- BLM15_28530: 5-formyltetrahydrofolate cyclo-ligase [K01934; EC 6.3.3.2]
- BLM15_01755: diacylglycerol kinase [K00287; EC 1.5.1.3]
- BLM15_09825: serine hydroxymethyltransferase [K00600; EC 2.1.2.1]
- glyA (BLM15_10165): serine hydroxymethyltransferase [K00600; EC 2.1.2.1]
- BLM15_01600: thymidylate synthase [K00560; EC 2.1.1.45]
- BLM15_01160: methionine synthase [K00548; EC 2.1.1.13]
